Cysteine biosynthesis in Mucisphaera calidilacus Pan265

Genome GCF_007748075.1 (Planctomycetota); 6 of 8 orthologous groups present.

- CysN, Sulfate adenylyltransferase large subunit (COG2895; EC 2.7.7.4): Pan265_RS02655 (WP_145444859.1, 662 aa)
- CysC, Adenylylsulfate kinase (COG0529; EC 2.7.1.25): Pan265_RS02640 (WP_145444856.1, 205 aa), Pan265_RS02655 (WP_145444859.1, 662 aa)
- CysH, Phosphoadenylyl sulfate (PAPS) reductase (COG0175; EC 1.8.4.8): Pan265_RS02650 (WP_145444858.1, 313 aa), Pan265_RS10100 (WP_236254338.1, 251 aa)
- CysI, Sulfite reductase beta subunit (hemoprotein) (COG0155; EC 1.8.1.2): Pan265_RS03545 (WP_145445013.1, 544 aa)
- CysE, Serine acetyltransferase (COG1045; EC 2.3.1.30): Pan265_RS04045 (WP_236254662.1, 312 aa), Pan265_RS14315 (WP_145447123.1, 193 aa)
- CysK, Cysteine synthase (COG0031; EC 2.5.1.47): Pan265_RS02325 (WP_315852190.1, 319 aa)
Not found in this genome: MET3 (COG2046), CysJ (COG0369)
